Photosynthesis > photophosphorylation > photosystem II > assembly > HCF244-OHP assembly factor complex > scaffold component HCF244
Miscanthus sinensis, MapMan bin assignment (PLAZA 5.0)

Identifier: 1.1.1.3.7.1
Parent bin: Photosynthesis > photophosphorylation > photosystem II > assembly > HCF244-OHP assembly factor complex

Genes assigned to this bin (1):
- Misin07G265100
